# beta-Alanine metabolism - Chryseobacterium bernardetii
KEGG pathway cben00410
Organism: Chryseobacterium bernardetii (Prokaryotes > Bacteria > Bacteroidota > Chryseobacterium)
Projected from a reference pathway through KEGG orthologs, so not all of it need apply to this organism.
Class: Metabolism > Metabolism of other amino acids

Reactions:
- beta-Alanine => Pantothenate. ATP + (R)-Pantoate + beta-Alanine <=> AMP + Diphosphate + Pantothenate (R02473, EC 6.3.2.1). Catalysed by pantoate--beta-alanine ligase: EG339_09995.
- L-Aspartate => beta-Alanine. L-Aspartate <=> beta-Alanine + CO2 (R00489, EC 4.1.1.11). Catalysed by aspartate 1-decarboxylase: EG339_00340.
- 3-Aminopropanal => beta-Alanine. 3-Aminopropanal + NAD+ + H2O <=> beta-Alanine + NADH + H+ (R00904, EC 1.2.1.3). Catalysed by aldehyde dehydrogenase (NAD+): EG339_19210.
- 4-Aminobutyraldehyde => 4-Aminobutanoate. 4-Aminobutyraldehyde + NAD+ + H2O <=> 4-Aminobutanoate + NADH + H+ (R02549, EC 1.2.1.3). Catalysed by aldehyde dehydrogenase (NAD+): EG339_19210.

Compounds on the reference map, across all species:
Acetyl-CoA; L-Aspartate; Malonyl-CoA; beta-Alanine; Propanoyl-CoA; Uracil; L-Histidine; 3-Oxopropanoate; Spermidine; 4-Aminobutanoate; Malonate; Carnosine; 5,6-Dihydrouracil; 4-Aminobutyraldehyde; Spermine; Propynoate; Pantothenate; Propenoyl-CoA; 1,3-Diaminopropane; 3-Hydroxypropanoate; N-Acetyl-beta-alanine; beta-Alanyl-N(pi)-methyl-L-histidine; beta-Alanyl-CoA; 3-Ureidopropionate; D-4'-Phosphopantothenate; Quinolinate; beta-Alanyl-L-arginine; beta-Alanyl-L-lysine; 3-Aminopropanal; 3-Hydroxypropionyl-CoA; beta-Nitropropanoate; 3-Aminopropiononitrile

Related pathways:
- Fatty acid biosynthesis; Pyrimidine metabolism; Alanine, aspartate and glutamate metabolism; Arginine and proline metabolism; Cyanoamino acid metabolism; Propanoate metabolism; Pantothenate and CoA biosynthesis
